Organism: Zea mays
Source: MapMan bin assignment (PLAZA 5.0)

Genes assigned to this bin (8):
- LOC103627418 (DNA-directed RNA polymerases II, IV and V subunit 11)
- Zm00001eb247250
- LOC100276725 (uncharacterized LOC100276725)
- Zm00001eb247280
- LOC109939581 (DNA-directed RNA polymerases II, IV and V subunit 11-like)
- Zm00001eb247270
- LOC100274213 (DNA-directed RNA polymerase II subunit J)
- LOC103627413 (DNA-directed RNA polymerases II, IV and V subunit 11)

MapMan bin: RNA biosynthesis > DNA-dependent RNA polymerase (Pol) complexes > Pol I-V shared regulatory components > subunit 11
Identifier: 15.1.6.9
Parent bin: RNA biosynthesis > DNA-dependent RNA polymerase (Pol) complexes > Pol I-V shared regulatory components
